Tricarboxylic acid cycle in Blastococcus colisei

Class: Carbohydrate metabolism. Proteins placed by automatic annotation (unreviewed entries).

Sub-pathway: (S)-malate from fumarate
Step 1 of 1: fumarate hydratase (EC 4.2.1.2). Genes: fumC (FHU33_4116, A0A543P049)
  (S)-malate = fumarate + H2O [RHEA:12460]

Sub-pathway: oxaloacetate from (S)-malate (quinone route)
Step 1 of 1: malate dehydrogenase (quinone) (EC 1.1.5.4). Genes: mqo (FHU33_2128, A0A543PF69), mqo (FHU33_2158, A0A543PFA2)
  (S)-malate + a quinone = a quinol + oxaloacetate [RHEA:46012]

Sub-pathway: isocitrate from oxaloacetate
Step 1 of 2: citrate synthase (unknown stereospecificity) (EC 2.3.3.16); citrate (Si)-synthase (EC 2.3.3.1). Genes: FHU33_4118 (A0A543P041)
  oxaloacetate + acetyl-CoA + H2O = citrate + CoA + H(+) [RHEA:16845]
Step 2 of 2: aconitate hydratase (EC 4.2.1.3). Genes: FHU33_1868 (A0A543PEF2)
  citrate = D-threo-isocitrate [RHEA:10336]

Sub-pathway: succinyl-CoA from 2-oxoglutarate (dehydrogenase route)
Step 1 of 1: dihydrolipoyllysine-residue succinyltransferase (EC 2.3.1.61); oxoglutarate dehydrogenase (succinyl-transferring) (EC 1.2.4.2). Genes: FHU33_1039 (A0A543PC40)
  N(6)-[(R)-dihydrolipoyl]-L-lysyl-[protein] + succinyl-CoA = N(6)-[(R)-S(8)-succinyldihydrolipoyl]-L-lysyl-[protein] + CoA [RHEA:15213]
  N(6)-[(R)-lipoyl]-L-lysyl-[protein] + 2-oxoglutarate + H(+) = N(6)-[(R)-S(8)-succinyldihydrolipoyl]-L-lysyl-[protein] + CO2 [RHEA:12188]

Sub-pathway: succinate from succinyl-CoA (ligase route)
Step 1 of 1: succinate--CoA ligase (ADP-forming) (EC 6.2.1.5); succinate--CoA ligase (GDP-forming) (EC 6.2.1.4). Genes: sucD (FHU33_0799, A0A543PBG8), sucC (FHU33_0798, A0A543PBP5)
  succinate + ATP + CoA = succinyl-CoA + ADP + phosphate [RHEA:17661]
  GTP + succinate + CoA = succinyl-CoA + GDP + phosphate [RHEA:22120]

Not placed at a step:
Other members. Genes: FHU33_4288 (A0A543P0J2), FHU33_4708 (A0A543P1T6), FHU33_2092 (A0A543PF49)
